L-cysteine biosynthesis in Phaethon lepturus

Class: Amino-acid biosynthesis. Proteins placed by automatic annotation (unreviewed entries).

Sub-pathway: L-cysteine from L-homocysteine and L-serine
Step 1 of 2: cystathionine beta-synthase (EC 4.2.1.22). Genes: N335_07629 (A0A091UFT0)
  L-homocysteine + L-serine = L,L-cystathionine + H2O [RHEA:10112]
Step 2 of 2: cystathionine gamma-lyase (EC 4.4.1.1); homocysteine desulfhydrase (EC 4.4.1.2). Genes: N335_03681 (A0A091T9J2)
  L,L-cystathionine + H2O = 2-oxobutanoate + L-cysteine + NH4(+) [RHEA:14005]
  L-cysteine + H2O = hydrogen sulfide + pyruvate + NH4(+) + H(+) [RHEA:24931]
  L-homocysteine + H2O = 2-oxobutanoate + hydrogen sulfide + NH4(+) + H(+) [RHEA:14501]
  L-homoserine = 2-oxobutanoate + NH4(+) [RHEA:24923]
  L-selenocystathionine + H2O = L-selenocysteine + 2-oxobutanoate + NH4(+) [RHEA:31151]
